Organism: Mycolicibacterium rutilum. Proteins placed by automatic annotation (unreviewed entries).

Sub-pathway: 2-hydroxy-3-oxobutyl phosphate from D-ribulose 5-phosphate
Step 1 of 1: 3,4-dihydroxy-2-butanone-4-phosphate synthase (EC 4.1.99.12); GTP cyclohydrolase II (EC 3.5.4.25). Genes: ribBA (SAMN04489835_4493, A0A1H6LAX3)
  D-ribulose 5-phosphate = (2S)-2-hydroxy-3-oxobutyl phosphate + formate + H(+) [RHEA:18457]
  GTP + 4 H2O = 2,5-diamino-6-hydroxy-4-(5-phosphoribosylamino)-pyrimidine + formate + 2 phosphate + 3 H(+) [RHEA:23704]

Sub-pathway: 5-amino-6-(D-ribitylamino)uracil from GTP
Step 2 of 4: diaminohydroxyphosphoribosylaminopyrimidine deaminase (EC 3.5.4.26); 5-amino-6-(5-phosphoribosylamino)uracil reductase (EC 1.1.1.193). Genes: SAMN04489835_4501 (A0A1H6LBW8)
  2,5-diamino-6-hydroxy-4-(5-phosphoribosylamino)-pyrimidine + H2O + H(+) = 5-amino-6-(5-phospho-D-ribosylamino)uracil + NH4(+) [RHEA:21868]
  5-amino-6-(5-phospho-D-ribitylamino)uracil + NADP(+) = 5-amino-6-(5-phospho-D-ribosylamino)uracil + NADPH + H(+) [RHEA:17845]

Sub-pathway: riboflavin from 2-hydroxy-3-oxobutyl phosphate and 5-amino-6-(D-ribitylamino)uracil
Step 1 of 2: 6,7-dimethyl-8-ribityllumazine synthase (EC 2.5.1.78). Genes: ribH (SAMN04489835_4492, A0A1H6L0U9)
  (2S)-2-hydroxy-3-oxobutyl phosphate + 5-amino-6-(D-ribitylamino)uracil = 6,7-dimethyl-8-(1-D-ribityl)lumazine + phosphate + 2 H2O + H(+) [RHEA:26152]

Pathway: riboflavin biosynthesis (cofactor biosynthesis) in Mycolicibacterium rutilum.
